Reactions with no subsystem in Sungouiella intermedia (part 7 of 12)
Subsystem of Candida_intermedia (sint-GEM), a genome-scale metabolic model of Sungouiella intermedia. It holds 1941 reactions and 396 genes.

1074. inositolphosphotransferase (PI (1-16:1, 2-16:1) MIPC-A (C24)) (r_3349), EC 2.-.-.-
   mannosylinositol phosphorylceramide A (C24) [Golgi] + 1-phosphatidyl-1D-myo-inositol (1-16:1, 2-16:1) [Golgi membrane] → inositol phosphomannosylinositol phosphoceramide A (C24) [Golgi] + diglyceride (1-16:1, 2-16:1) [Golgi membrane]
   Genes: YDR072C
   Evidence: PMID 18296751, 9368028

1075. inositolphosphotransferase (PI (1-16:1, 2-16:1) MIPC-A (C26)) (r_3357), EC 2.-.-.-
   mannosylinositol phosphorylceramide A (C26) [Golgi] + 1-phosphatidyl-1D-myo-inositol (1-16:1, 2-16:1) [Golgi membrane] → inositol phosphomannosylinositol phosphoceramide A (C26) [Golgi] + diglyceride (1-16:1, 2-16:1) [Golgi membrane]
   Genes: YDR072C
   Evidence: PMID 18296751, 9368028

1076. inositolphosphotransferase (PI (1-16:1, 2-16:1) MIPC-B' (C24)) (r_3365), EC 2.-.-.-
   mannosylinositol phosphorylceramide B' (C24) [Golgi] + 1-phosphatidyl-1D-myo-inositol (1-16:1, 2-16:1) [Golgi membrane] → inositol phosphomannosylinositol phosphoceramide B' (C24) [Golgi] + diglyceride (1-16:1, 2-16:1) [Golgi membrane]
   Genes: YDR072C
   Evidence: PMID 18296751, 9368028

1077. inositolphosphotransferase (PI (1-16:1, 2-16:1) MIPC-B' (C26)) (r_3373), EC 2.-.-.-
   mannosylinositol phosphorylceramide B' (C26) [Golgi] + 1-phosphatidyl-1D-myo-inositol (1-16:1, 2-16:1) [Golgi membrane] → inositol phosphomannosylinositol phosphoceramide B' (C26) [Golgi] + diglyceride (1-16:1, 2-16:1) [Golgi membrane]
   Genes: YDR072C
   Evidence: PMID 18296751, 9368028

1078. inositolphosphotransferase (PI (1-16:1, 2-16:1) MIPC-B (C24)) (r_3381), EC 2.-.-.-
   mannosylinositol phosphorylceramide B (C24) [Golgi] + 1-phosphatidyl-1D-myo-inositol (1-16:1, 2-16:1) [Golgi membrane] → inositol phosphomannosylinositol phosphoceramide B (C24) [Golgi] + diglyceride (1-16:1, 2-16:1) [Golgi membrane]
   Genes: YDR072C
   Evidence: PMID 18296751, 9368028

1079. inositolphosphotransferase (PI (1-16:1, 2-16:1) MIPC-B (C26)) (r_3389), EC 2.-.-.-
   mannosylinositol phosphorylceramide B (C26) [Golgi] + 1-phosphatidyl-1D-myo-inositol (1-16:1, 2-16:1) [Golgi membrane] → inositol phosphomannosylinositol phosphoceramide B (C26) [Golgi] + diglyceride (1-16:1, 2-16:1) [Golgi membrane]
   Genes: YDR072C
   Evidence: PMID 18296751, 9368028

1080. inositolphosphotransferase (PI (1-16:1, 2-16:1) MIPC-C (C24)) (r_3397), EC 2.-.-.-
   mannosylinositol phosphorylceramide C (C24) [Golgi] + 1-phosphatidyl-1D-myo-inositol (1-16:1, 2-16:1) [Golgi membrane] → inositol phosphomannosylinositol phosphoceramide C (C24) [Golgi] + diglyceride (1-16:1, 2-16:1) [Golgi membrane]
   Genes: YDR072C
   Evidence: PMID 18296751, 9368028

1081. inositolphosphotransferase (PI (1-16:1, 2-16:1) MIPC-C (C26)) (r_3405), EC 2.-.-.-
   mannosylinositol phosphorylceramide C (C26) [Golgi] + 1-phosphatidyl-1D-myo-inositol (1-16:1, 2-16:1) [Golgi membrane] → inositol phosphomannosylinositol phosphoceramide C (C26) [Golgi] + diglyceride (1-16:1, 2-16:1) [Golgi membrane]
   Genes: YDR072C
   Evidence: PMID 18296751, 9368028

1082. inositolphosphotransferase (PI (1-16:1, 2-16:1) MIPC-D (C24)) (r_3413), EC 2.-.-.-
   mannosylinositol phosphorylceramide D (C24) [Golgi] + 1-phosphatidyl-1D-myo-inositol (1-16:1, 2-16:1) [Golgi membrane] → inositol phosphomannosylinositol phosphoceramide D (C24) [Golgi] + diglyceride (1-16:1, 2-16:1) [Golgi membrane]
   Genes: YDR072C
   Evidence: PMID 18296751, 9368028

1083. inositolphosphotransferase (PI (1-16:1, 2-16:1) MIPC-D (C26)) (r_3421), EC 2.-.-.-
   mannosylinositol phosphorylceramide D (C26) [Golgi] + 1-phosphatidyl-1D-myo-inositol (1-16:1, 2-16:1) [Golgi membrane] → inositol phosphomannosylinositol phosphoceramide D (C26) [Golgi] + diglyceride (1-16:1, 2-16:1) [Golgi membrane]
   Genes: YDR072C
   Evidence: PMID 18296751, 9368028

1084. IPC synthase (PI (1-16:1, 2-16:1) ceramide-1 (C24)) (r_3429), EC 2.-.-.-
   ceramide-1 (C24) [Golgi] + 1-phosphatidyl-1D-myo-inositol (1-16:1, 2-16:1) [Golgi membrane] → inositol-P-ceramide A (C24) [Golgi] + diglyceride (1-16:1, 2-16:1) [Golgi membrane]
   Genes: YDR367W and YKL004W
   Evidence: PMID 18296751, 9092515

1085. IPC synthase (PI (1-16:1, 2-16:1) ceramide-1 (C26)) (r_3437), EC 2.-.-.-
   ceramide-1 (C26) [Golgi] + 1-phosphatidyl-1D-myo-inositol (1-16:1, 2-16:1) [Golgi membrane] → inositol-P-ceramide A (C26) [Golgi] + diglyceride (1-16:1, 2-16:1) [Golgi membrane]
   Genes: YDR367W and YKL004W
   Evidence: PMID 18296751, 9092515

1086. IPC synthase (PI (1-16:1, 2-16:1) ceramide-2 (C24)) (r_3461), EC 2.-.-.-
   ceramide-2 (C24) [Golgi] + 1-phosphatidyl-1D-myo-inositol (1-16:1, 2-16:1) [Golgi membrane] → inositol-P-ceramide B (C24) [Golgi] + diglyceride (1-16:1, 2-16:1) [Golgi membrane]
   Genes: YDR367W and YKL004W
   Evidence: PMID 18296751, 9092515

1087. IPC synthase (PI (1-16:1, 2-16:1) ceramide-2 (C26)) (r_3469), EC 2.-.-.-
   ceramide-2 (C26) [Golgi] + 1-phosphatidyl-1D-myo-inositol (1-16:1, 2-16:1) [Golgi membrane] → inositol-P-ceramide B (C26) [Golgi] + diglyceride (1-16:1, 2-16:1) [Golgi membrane]
   Genes: YDR367W and YKL004W
   Evidence: PMID 18296751, 9092515

1088. IPC synthase (PI (1-16:1, 2-16:1) ceramide-4 (C24)) (r_3493), EC 2.-.-.-
   ceramide-4 (C24) [Golgi] + 1-phosphatidyl-1D-myo-inositol (1-16:1, 2-16:1) [Golgi membrane] → inositol-P-ceramide D (C24) [Golgi] + diglyceride (1-16:1, 2-16:1) [Golgi membrane]
   Genes: YDR367W and YKL004W
   Evidence: PMID 18296751, 9092515

1089. IPC synthase (PI (1-16:1, 2-16:1) ceramide-4 (C26)) (r_3501), EC 2.-.-.-
   ceramide-4 (C26) [Golgi] + 1-phosphatidyl-1D-myo-inositol (1-16:1, 2-16:1) [Golgi membrane] → inositol-P-ceramide D (C26) [Golgi] + diglyceride (1-16:1, 2-16:1) [Golgi membrane]
   Genes: YDR367W and YKL004W
   Evidence: PMID 18296751, 9092515

1090. 1-phosphatidyl-1D-myo-inositol (1-16:1, 2-16:1) transport, ER membrane-vacuolar membrane (r_3838)
   1-phosphatidyl-1D-myo-inositol (1-16:1, 2-16:1) [endoplasmic reticulum membrane] ⇌ 1-phosphatidyl-1D-myo-inositol (1-16:1, 2-16:1) [vacuolar membrane]

1091. 1-phosphatidyl-1D-myo-inositol (1-16:1, 2-16:1) transport, ER membrane-cell envelope (r_3870)
   1-phosphatidyl-1D-myo-inositol (1-16:1, 2-16:1) [endoplasmic reticulum membrane] ⇌ 1-phosphatidyl-1D-myo-inositol (1-16:1, 2-16:1) [cell envelope]

1092. 1-phosphatidyl-1D-myo-inositol (1-16:1, 2-16:1) transport, ER membrane-nucleus (r_3930)
   1-phosphatidyl-1D-myo-inositol (1-16:1, 2-16:1) [endoplasmic reticulum membrane] ⇌ 1-phosphatidyl-1D-myo-inositol (1-16:1, 2-16:1) [nucleus]

1093. 1-phosphatidyl-1D-myo-inositol (1-18:1, 2-16:1) transport, cytoplasm-ER membrane (r_3565)
   1-phosphatidyl-1D-myo-inositol (1-18:1, 2-16:1) [cytoplasm] ⇌ 1-phosphatidyl-1D-myo-inositol (1-18:1, 2-16:1) [endoplasmic reticulum membrane]

1094. 1-phosphatidyl-1D-myo-inositol (1-18:1, 2-16:1) transport, ER membrane-Golgi membrane (r_3808)
   1-phosphatidyl-1D-myo-inositol (1-18:1, 2-16:1) [endoplasmic reticulum membrane] ⇌ 1-phosphatidyl-1D-myo-inositol (1-18:1, 2-16:1) [Golgi membrane]

1095. inositolphosphotransferase (PI (1-18:1, 2-16:1) MIPC-A (C24)) (r_3351), EC 2.-.-.-
   mannosylinositol phosphorylceramide A (C24) [Golgi] + 1-phosphatidyl-1D-myo-inositol (1-18:1, 2-16:1) [Golgi membrane] → inositol phosphomannosylinositol phosphoceramide A (C24) [Golgi] + diglyceride (1-18:1, 2-16:1) [Golgi membrane]
   Genes: YDR072C
   Evidence: PMID 18296751, 9368028

1096. inositolphosphotransferase (PI (1-18:1, 2-16:1) MIPC-A (C26)) (r_3359), EC 2.-.-.-
   mannosylinositol phosphorylceramide A (C26) [Golgi] + 1-phosphatidyl-1D-myo-inositol (1-18:1, 2-16:1) [Golgi membrane] → inositol phosphomannosylinositol phosphoceramide A (C26) [Golgi] + diglyceride (1-18:1, 2-16:1) [Golgi membrane]
   Genes: YDR072C
   Evidence: PMID 18296751, 9368028

1097. inositolphosphotransferase (PI (1-18:1, 2-16:1) MIPC-B' (C24)) (r_3367), EC 2.-.-.-
   mannosylinositol phosphorylceramide B' (C24) [Golgi] + 1-phosphatidyl-1D-myo-inositol (1-18:1, 2-16:1) [Golgi membrane] → inositol phosphomannosylinositol phosphoceramide B' (C24) [Golgi] + diglyceride (1-18:1, 2-16:1) [Golgi membrane]
   Genes: YDR072C
   Evidence: PMID 18296751, 9368028

1098. inositolphosphotransferase (PI (1-18:1, 2-16:1) MIPC-B' (C26)) (r_3375), EC 2.-.-.-
   mannosylinositol phosphorylceramide B' (C26) [Golgi] + 1-phosphatidyl-1D-myo-inositol (1-18:1, 2-16:1) [Golgi membrane] → inositol phosphomannosylinositol phosphoceramide B' (C26) [Golgi] + diglyceride (1-18:1, 2-16:1) [Golgi membrane]
   Genes: YDR072C
   Evidence: PMID 18296751, 9368028

1099. inositolphosphotransferase (PI (1-18:1, 2-16:1) MIPC-B (C24)) (r_3383), EC 2.-.-.-
   mannosylinositol phosphorylceramide B (C24) [Golgi] + 1-phosphatidyl-1D-myo-inositol (1-18:1, 2-16:1) [Golgi membrane] → inositol phosphomannosylinositol phosphoceramide B (C24) [Golgi] + diglyceride (1-18:1, 2-16:1) [Golgi membrane]
   Genes: YDR072C
   Evidence: PMID 18296751, 9368028

1100. inositolphosphotransferase (PI (1-18:1, 2-16:1) MIPC-B (C26)) (r_3391), EC 2.-.-.-
   mannosylinositol phosphorylceramide B (C26) [Golgi] + 1-phosphatidyl-1D-myo-inositol (1-18:1, 2-16:1) [Golgi membrane] → inositol phosphomannosylinositol phosphoceramide B (C26) [Golgi] + diglyceride (1-18:1, 2-16:1) [Golgi membrane]
   Genes: YDR072C
   Evidence: PMID 18296751, 9368028

1101. inositolphosphotransferase (PI (1-18:1, 2-16:1) MIPC-C (C24)) (r_3399), EC 2.-.-.-
   mannosylinositol phosphorylceramide C (C24) [Golgi] + 1-phosphatidyl-1D-myo-inositol (1-18:1, 2-16:1) [Golgi membrane] → inositol phosphomannosylinositol phosphoceramide C (C24) [Golgi] + diglyceride (1-18:1, 2-16:1) [Golgi membrane]
   Genes: YDR072C
   Evidence: PMID 18296751, 9368028

1102. inositolphosphotransferase (PI (1-18:1, 2-16:1) MIPC-C (C26)) (r_3407), EC 2.-.-.-
   mannosylinositol phosphorylceramide C (C26) [Golgi] + 1-phosphatidyl-1D-myo-inositol (1-18:1, 2-16:1) [Golgi membrane] → inositol phosphomannosylinositol phosphoceramide C (C26) [Golgi] + diglyceride (1-18:1, 2-16:1) [Golgi membrane]
   Genes: YDR072C
   Evidence: PMID 18296751, 9368028

1103. inositolphosphotransferase (PI (1-18:1, 2-16:1) MIPC-D (C24)) (r_3415), EC 2.-.-.-
   mannosylinositol phosphorylceramide D (C24) [Golgi] + 1-phosphatidyl-1D-myo-inositol (1-18:1, 2-16:1) [Golgi membrane] → inositol phosphomannosylinositol phosphoceramide D (C24) [Golgi] + diglyceride (1-18:1, 2-16:1) [Golgi membrane]
   Genes: YDR072C
   Evidence: PMID 18296751, 9368028

1104. inositolphosphotransferase (PI (1-18:1, 2-16:1) MIPC-D (C26)) (r_3423), EC 2.-.-.-
   mannosylinositol phosphorylceramide D (C26) [Golgi] + 1-phosphatidyl-1D-myo-inositol (1-18:1, 2-16:1) [Golgi membrane] → inositol phosphomannosylinositol phosphoceramide D (C26) [Golgi] + diglyceride (1-18:1, 2-16:1) [Golgi membrane]
   Genes: YDR072C
   Evidence: PMID 18296751, 9368028

1105. IPC synthase (PI (1-18:1, 2-16:1) ceramide-1 (C24)) (r_3431), EC 2.-.-.-
   ceramide-1 (C24) [Golgi] + 1-phosphatidyl-1D-myo-inositol (1-18:1, 2-16:1) [Golgi membrane] → inositol-P-ceramide A (C24) [Golgi] + diglyceride (1-18:1, 2-16:1) [Golgi membrane]
   Genes: YDR367W and YKL004W
   Evidence: PMID 18296751, 9092515

1106. IPC synthase (PI (1-18:1, 2-16:1) ceramide-1 (C26)) (r_3439), EC 2.-.-.-
   ceramide-1 (C26) [Golgi] + 1-phosphatidyl-1D-myo-inositol (1-18:1, 2-16:1) [Golgi membrane] → inositol-P-ceramide A (C26) [Golgi] + diglyceride (1-18:1, 2-16:1) [Golgi membrane]
   Genes: YDR367W and YKL004W
   Evidence: PMID 18296751, 9092515

1107. IPC synthase (PI (1-18:1, 2-16:1) ceramide-2 (C24)) (r_3463), EC 2.-.-.-
   ceramide-2 (C24) [Golgi] + 1-phosphatidyl-1D-myo-inositol (1-18:1, 2-16:1) [Golgi membrane] → inositol-P-ceramide B (C24) [Golgi] + diglyceride (1-18:1, 2-16:1) [Golgi membrane]
   Genes: YDR367W and YKL004W
   Evidence: PMID 18296751, 9092515

1108. IPC synthase (PI (1-18:1, 2-16:1) ceramide-2 (C26)) (r_3471), EC 2.-.-.-
   ceramide-2 (C26) [Golgi] + 1-phosphatidyl-1D-myo-inositol (1-18:1, 2-16:1) [Golgi membrane] → inositol-P-ceramide B (C26) [Golgi] + diglyceride (1-18:1, 2-16:1) [Golgi membrane]
   Genes: YDR367W and YKL004W
   Evidence: PMID 18296751, 9092515

1109. IPC synthase (PI (1-18:1, 2-16:1) ceramide-4 (C24)) (r_3495), EC 2.-.-.-
   ceramide-4 (C24) [Golgi] + 1-phosphatidyl-1D-myo-inositol (1-18:1, 2-16:1) [Golgi membrane] → inositol-P-ceramide D (C24) [Golgi] + diglyceride (1-18:1, 2-16:1) [Golgi membrane]
   Genes: YDR367W and YKL004W
   Evidence: PMID 18296751, 9092515

1110. IPC synthase (PI (1-18:1, 2-16:1) ceramide-4 (C26)) (r_3503), EC 2.-.-.-
   ceramide-4 (C26) [Golgi] + 1-phosphatidyl-1D-myo-inositol (1-18:1, 2-16:1) [Golgi membrane] → inositol-P-ceramide D (C26) [Golgi] + diglyceride (1-18:1, 2-16:1) [Golgi membrane]
   Genes: YDR367W and YKL004W
   Evidence: PMID 18296751, 9092515

1111. 1-phosphatidyl-1D-myo-inositol (1-18:1, 2-16:1) transport, ER membrane-vacuolar membrane (r_3840)
   1-phosphatidyl-1D-myo-inositol (1-18:1, 2-16:1) [endoplasmic reticulum membrane] ⇌ 1-phosphatidyl-1D-myo-inositol (1-18:1, 2-16:1) [vacuolar membrane]

1112. 1-phosphatidyl-1D-myo-inositol (1-18:1, 2-16:1) transport, ER membrane-cell envelope (r_3872)
   1-phosphatidyl-1D-myo-inositol (1-18:1, 2-16:1) [endoplasmic reticulum membrane] ⇌ 1-phosphatidyl-1D-myo-inositol (1-18:1, 2-16:1) [cell envelope]

1113. 1-phosphatidyl-1D-myo-inositol (1-18:1, 2-16:1) transport, ER membrane-nucleus (r_3932)
   1-phosphatidyl-1D-myo-inositol (1-18:1, 2-16:1) [endoplasmic reticulum membrane] ⇌ 1-phosphatidyl-1D-myo-inositol (1-18:1, 2-16:1) [nucleus]

1114. 1-phosphatidyl-1D-myo-inositol (1-16:0, 2-18:1) transport, cytoplasm-ER membrane (r_3566)
   1-phosphatidyl-1D-myo-inositol (1-16:0, 2-18:1) [cytoplasm] ⇌ 1-phosphatidyl-1D-myo-inositol (1-16:0, 2-18:1) [endoplasmic reticulum membrane]

1115. 1-phosphatidyl-1D-myo-inositol (1-16:0, 2-18:1) transport, ER membrane-Golgi membrane (r_3809)
   1-phosphatidyl-1D-myo-inositol (1-16:0, 2-18:1) [endoplasmic reticulum membrane] ⇌ 1-phosphatidyl-1D-myo-inositol (1-16:0, 2-18:1) [Golgi membrane]

1116. inositolphosphotransferase (PI (1-16:0, 2-18:1) MIPC-A (C24)) (r_3352), EC 2.-.-.-
   mannosylinositol phosphorylceramide A (C24) [Golgi] + 1-phosphatidyl-1D-myo-inositol (1-16:0, 2-18:1) [Golgi membrane] → inositol phosphomannosylinositol phosphoceramide A (C24) [Golgi] + diglyceride (1-16:0, 2-18:1) [Golgi membrane]
   Genes: YDR072C
   Evidence: PMID 18296751, 9368028

1117. inositolphosphotransferase (PI (1-16:0, 2-18:1) MIPC-A (C26)) (r_3360), EC 2.-.-.-
   mannosylinositol phosphorylceramide A (C26) [Golgi] + 1-phosphatidyl-1D-myo-inositol (1-16:0, 2-18:1) [Golgi membrane] → inositol phosphomannosylinositol phosphoceramide A (C26) [Golgi] + diglyceride (1-16:0, 2-18:1) [Golgi membrane]
   Genes: YDR072C
   Evidence: PMID 18296751, 9368028

1118. inositolphosphotransferase (PI (1-16:0, 2-18:1) MIPC-B' (C24)) (r_3368), EC 2.-.-.-
   mannosylinositol phosphorylceramide B' (C24) [Golgi] + 1-phosphatidyl-1D-myo-inositol (1-16:0, 2-18:1) [Golgi membrane] → inositol phosphomannosylinositol phosphoceramide B' (C24) [Golgi] + diglyceride (1-16:0, 2-18:1) [Golgi membrane]
   Genes: YDR072C
   Evidence: PMID 18296751, 9368028

1119. inositolphosphotransferase (PI (1-16:0, 2-18:1) MIPC-B' (C26)) (r_3376), EC 2.-.-.-
   mannosylinositol phosphorylceramide B' (C26) [Golgi] + 1-phosphatidyl-1D-myo-inositol (1-16:0, 2-18:1) [Golgi membrane] → inositol phosphomannosylinositol phosphoceramide B' (C26) [Golgi] + diglyceride (1-16:0, 2-18:1) [Golgi membrane]
   Genes: YDR072C
   Evidence: PMID 18296751, 9368028

1120. inositolphosphotransferase (PI (1-16:0, 2-18:1) MIPC-B (C24)) (r_3384), EC 2.-.-.-
   mannosylinositol phosphorylceramide B (C24) [Golgi] + 1-phosphatidyl-1D-myo-inositol (1-16:0, 2-18:1) [Golgi membrane] → inositol phosphomannosylinositol phosphoceramide B (C24) [Golgi] + diglyceride (1-16:0, 2-18:1) [Golgi membrane]
   Genes: YDR072C
   Evidence: PMID 18296751, 9368028

1121. inositolphosphotransferase (PI (1-16:0, 2-18:1) MIPC-B (C26)) (r_3392), EC 2.-.-.-
   mannosylinositol phosphorylceramide B (C26) [Golgi] + 1-phosphatidyl-1D-myo-inositol (1-16:0, 2-18:1) [Golgi membrane] → inositol phosphomannosylinositol phosphoceramide B (C26) [Golgi] + diglyceride (1-16:0, 2-18:1) [Golgi membrane]
   Genes: YDR072C
   Evidence: PMID 18296751, 9368028

1122. inositolphosphotransferase (PI (1-16:0, 2-18:1) MIPC-C (C24)) (r_3400), EC 2.-.-.-
   mannosylinositol phosphorylceramide C (C24) [Golgi] + 1-phosphatidyl-1D-myo-inositol (1-16:0, 2-18:1) [Golgi membrane] → inositol phosphomannosylinositol phosphoceramide C (C24) [Golgi] + diglyceride (1-16:0, 2-18:1) [Golgi membrane]
   Genes: YDR072C
   Evidence: PMID 18296751, 9368028

1123. inositolphosphotransferase (PI (1-16:0, 2-18:1) MIPC-C (C26)) (r_3408), EC 2.-.-.-
   mannosylinositol phosphorylceramide C (C26) [Golgi] + 1-phosphatidyl-1D-myo-inositol (1-16:0, 2-18:1) [Golgi membrane] → inositol phosphomannosylinositol phosphoceramide C (C26) [Golgi] + diglyceride (1-16:0, 2-18:1) [Golgi membrane]
   Genes: YDR072C
   Evidence: PMID 18296751, 9368028

1124. inositolphosphotransferase (PI (1-16:0, 2-18:1) MIPC-D (C24)) (r_3416), EC 2.-.-.-
   mannosylinositol phosphorylceramide D (C24) [Golgi] + 1-phosphatidyl-1D-myo-inositol (1-16:0, 2-18:1) [Golgi membrane] → inositol phosphomannosylinositol phosphoceramide D (C24) [Golgi] + diglyceride (1-16:0, 2-18:1) [Golgi membrane]
   Genes: YDR072C
   Evidence: PMID 18296751, 9368028

1125. inositolphosphotransferase (PI (1-16:0, 2-18:1) MIPC-D (C26)) (r_3424), EC 2.-.-.-
   mannosylinositol phosphorylceramide D (C26) [Golgi] + 1-phosphatidyl-1D-myo-inositol (1-16:0, 2-18:1) [Golgi membrane] → inositol phosphomannosylinositol phosphoceramide D (C26) [Golgi] + diglyceride (1-16:0, 2-18:1) [Golgi membrane]
   Genes: YDR072C
   Evidence: PMID 18296751, 9368028

1126. IPC synthase (PI (1-16:0, 2-18:1) ceramide-1 (C24)) (r_3432), EC 2.-.-.-
   ceramide-1 (C24) [Golgi] + 1-phosphatidyl-1D-myo-inositol (1-16:0, 2-18:1) [Golgi membrane] → inositol-P-ceramide A (C24) [Golgi] + diglyceride (1-16:0, 2-18:1) [Golgi membrane]
   Genes: YDR367W and YKL004W
   Evidence: PMID 18296751, 9092515

1127. IPC synthase (PI (1-16:0, 2-18:1) ceramide-1 (C26)) (r_3440), EC 2.-.-.-
   ceramide-1 (C26) [Golgi] + 1-phosphatidyl-1D-myo-inositol (1-16:0, 2-18:1) [Golgi membrane] → inositol-P-ceramide A (C26) [Golgi] + diglyceride (1-16:0, 2-18:1) [Golgi membrane]
   Genes: YDR367W and YKL004W
   Evidence: PMID 18296751, 9092515

1128. IPC synthase (PI (1-16:0, 2-18:1) ceramide-2 (C24)) (r_3464), EC 2.-.-.-
   ceramide-2 (C24) [Golgi] + 1-phosphatidyl-1D-myo-inositol (1-16:0, 2-18:1) [Golgi membrane] → inositol-P-ceramide B (C24) [Golgi] + diglyceride (1-16:0, 2-18:1) [Golgi membrane]
   Genes: YDR367W and YKL004W
   Evidence: PMID 18296751, 9092515

1129. IPC synthase (PI (1-16:0, 2-18:1) ceramide-2 (C26)) (r_3472), EC 2.-.-.-
   ceramide-2 (C26) [Golgi] + 1-phosphatidyl-1D-myo-inositol (1-16:0, 2-18:1) [Golgi membrane] → inositol-P-ceramide B (C26) [Golgi] + diglyceride (1-16:0, 2-18:1) [Golgi membrane]
   Genes: YDR367W and YKL004W
   Evidence: PMID 18296751, 9092515

1130. IPC synthase (PI (1-16:0, 2-18:1) ceramide-4 (C24)) (r_3496), EC 2.-.-.-
   ceramide-4 (C24) [Golgi] + 1-phosphatidyl-1D-myo-inositol (1-16:0, 2-18:1) [Golgi membrane] → inositol-P-ceramide D (C24) [Golgi] + diglyceride (1-16:0, 2-18:1) [Golgi membrane]
   Genes: YDR367W and YKL004W
   Evidence: PMID 18296751, 9092515

1131. IPC synthase (PI (1-16:0, 2-18:1) ceramide-4 (C26)) (r_3504), EC 2.-.-.-
   ceramide-4 (C26) [Golgi] + 1-phosphatidyl-1D-myo-inositol (1-16:0, 2-18:1) [Golgi membrane] → inositol-P-ceramide D (C26) [Golgi] + diglyceride (1-16:0, 2-18:1) [Golgi membrane]
   Genes: YDR367W and YKL004W
   Evidence: PMID 18296751, 9092515

1132. 1-phosphatidyl-1D-myo-inositol (1-16:0, 2-18:1) transport, ER membrane-vacuolar membrane (r_3841)
   1-phosphatidyl-1D-myo-inositol (1-16:0, 2-18:1) [endoplasmic reticulum membrane] ⇌ 1-phosphatidyl-1D-myo-inositol (1-16:0, 2-18:1) [vacuolar membrane]

1133. 1-phosphatidyl-1D-myo-inositol (1-16:0, 2-18:1) transport, ER membrane-cell envelope (r_3873)
   1-phosphatidyl-1D-myo-inositol (1-16:0, 2-18:1) [endoplasmic reticulum membrane] ⇌ 1-phosphatidyl-1D-myo-inositol (1-16:0, 2-18:1) [cell envelope]

1134. 1-phosphatidyl-1D-myo-inositol (1-16:0, 2-18:1) transport, ER membrane-nucleus (r_3933)
   1-phosphatidyl-1D-myo-inositol (1-16:0, 2-18:1) [endoplasmic reticulum membrane] ⇌ 1-phosphatidyl-1D-myo-inositol (1-16:0, 2-18:1) [nucleus]

1135. 1-phosphatidyl-1D-myo-inositol (1-16:1, 2-18:1) transport, cytoplasm-ER membrane (r_3567)
   1-phosphatidyl-1D-myo-inositol (1-16:1, 2-18:1) [cytoplasm] ⇌ 1-phosphatidyl-1D-myo-inositol (1-16:1, 2-18:1) [endoplasmic reticulum membrane]

1136. 1-phosphatidyl-1D-myo-inositol (1-16:1, 2-18:1) transport, ER membrane-Golgi membrane (r_3810)
   1-phosphatidyl-1D-myo-inositol (1-16:1, 2-18:1) [endoplasmic reticulum membrane] ⇌ 1-phosphatidyl-1D-myo-inositol (1-16:1, 2-18:1) [Golgi membrane]

1137. inositolphosphotransferase (PI (1-16:1, 2-18:1) MIPC-A (C24)) (r_3353), EC 2.-.-.-
   mannosylinositol phosphorylceramide A (C24) [Golgi] + 1-phosphatidyl-1D-myo-inositol (1-16:1, 2-18:1) [Golgi membrane] → inositol phosphomannosylinositol phosphoceramide A (C24) [Golgi] + diglyceride (1-16:1, 2-18:1) [Golgi membrane]
   Genes: YDR072C
   Evidence: PMID 18296751, 9368028

1138. inositolphosphotransferase (PI (1-16:1, 2-18:1) MIPC-A (C26)) (r_3361), EC 2.-.-.-
   mannosylinositol phosphorylceramide A (C26) [Golgi] + 1-phosphatidyl-1D-myo-inositol (1-16:1, 2-18:1) [Golgi membrane] → inositol phosphomannosylinositol phosphoceramide A (C26) [Golgi] + diglyceride (1-16:1, 2-18:1) [Golgi membrane]
   Genes: YDR072C
   Evidence: PMID 18296751, 9368028

1139. inositolphosphotransferase (PI (1-16:1, 2-18:1) MIPC-B' (C24)) (r_3369), EC 2.-.-.-
   mannosylinositol phosphorylceramide B' (C24) [Golgi] + 1-phosphatidyl-1D-myo-inositol (1-16:1, 2-18:1) [Golgi membrane] → inositol phosphomannosylinositol phosphoceramide B' (C24) [Golgi] + diglyceride (1-16:1, 2-18:1) [Golgi membrane]
   Genes: YDR072C
   Evidence: PMID 18296751, 9368028

1140. inositolphosphotransferase (PI (1-16:1, 2-18:1) MIPC-B' (C26)) (r_3377), EC 2.-.-.-
   mannosylinositol phosphorylceramide B' (C26) [Golgi] + 1-phosphatidyl-1D-myo-inositol (1-16:1, 2-18:1) [Golgi membrane] → inositol phosphomannosylinositol phosphoceramide B' (C26) [Golgi] + diglyceride (1-16:1, 2-18:1) [Golgi membrane]
   Genes: YDR072C
   Evidence: PMID 18296751, 9368028

1141. inositolphosphotransferase (PI (1-16:1, 2-18:1) MIPC-B (C24)) (r_3385), EC 2.-.-.-
   mannosylinositol phosphorylceramide B (C24) [Golgi] + 1-phosphatidyl-1D-myo-inositol (1-16:1, 2-18:1) [Golgi membrane] → inositol phosphomannosylinositol phosphoceramide B (C24) [Golgi] + diglyceride (1-16:1, 2-18:1) [Golgi membrane]
   Genes: YDR072C
   Evidence: PMID 18296751, 9368028

1142. inositolphosphotransferase (PI (1-16:1, 2-18:1) MIPC-B (C26)) (r_3393), EC 2.-.-.-
   mannosylinositol phosphorylceramide B (C26) [Golgi] + 1-phosphatidyl-1D-myo-inositol (1-16:1, 2-18:1) [Golgi membrane] → inositol phosphomannosylinositol phosphoceramide B (C26) [Golgi] + diglyceride (1-16:1, 2-18:1) [Golgi membrane]
   Genes: YDR072C
   Evidence: PMID 18296751, 9368028

1143. inositolphosphotransferase (PI (1-16:1, 2-18:1) MIPC-C (C24)) (r_3401), EC 2.-.-.-
   mannosylinositol phosphorylceramide C (C24) [Golgi] + 1-phosphatidyl-1D-myo-inositol (1-16:1, 2-18:1) [Golgi membrane] → inositol phosphomannosylinositol phosphoceramide C (C24) [Golgi] + diglyceride (1-16:1, 2-18:1) [Golgi membrane]
   Genes: YDR072C
   Evidence: PMID 18296751, 9368028

1144. inositolphosphotransferase (PI (1-16:1, 2-18:1) MIPC-C (C26)) (r_3409), EC 2.-.-.-
   mannosylinositol phosphorylceramide C (C26) [Golgi] + 1-phosphatidyl-1D-myo-inositol (1-16:1, 2-18:1) [Golgi membrane] → inositol phosphomannosylinositol phosphoceramide C (C26) [Golgi] + diglyceride (1-16:1, 2-18:1) [Golgi membrane]
   Genes: YDR072C
   Evidence: PMID 18296751, 9368028

1145. inositolphosphotransferase (PI (1-16:1, 2-18:1) MIPC-D (C24)) (r_3417), EC 2.-.-.-
   mannosylinositol phosphorylceramide D (C24) [Golgi] + 1-phosphatidyl-1D-myo-inositol (1-16:1, 2-18:1) [Golgi membrane] → inositol phosphomannosylinositol phosphoceramide D (C24) [Golgi] + diglyceride (1-16:1, 2-18:1) [Golgi membrane]
   Genes: YDR072C
   Evidence: PMID 18296751, 9368028

1146. inositolphosphotransferase (PI (1-16:1, 2-18:1) MIPC-D (C26)) (r_3425), EC 2.-.-.-
   mannosylinositol phosphorylceramide D (C26) [Golgi] + 1-phosphatidyl-1D-myo-inositol (1-16:1, 2-18:1) [Golgi membrane] → inositol phosphomannosylinositol phosphoceramide D (C26) [Golgi] + diglyceride (1-16:1, 2-18:1) [Golgi membrane]
   Genes: YDR072C
   Evidence: PMID 18296751, 9368028

1147. IPC synthase (PI (1-16:1, 2-18:1) ceramide-1 (C24)) (r_3433), EC 2.-.-.-
   ceramide-1 (C24) [Golgi] + 1-phosphatidyl-1D-myo-inositol (1-16:1, 2-18:1) [Golgi membrane] → inositol-P-ceramide A (C24) [Golgi] + diglyceride (1-16:1, 2-18:1) [Golgi membrane]
   Genes: YDR367W and YKL004W
   Evidence: PMID 18296751, 9092515

1148. IPC synthase (PI (1-16:1, 2-18:1) ceramide-1 (C26)) (r_3441), EC 2.-.-.-
   ceramide-1 (C26) [Golgi] + 1-phosphatidyl-1D-myo-inositol (1-16:1, 2-18:1) [Golgi membrane] → inositol-P-ceramide A (C26) [Golgi] + diglyceride (1-16:1, 2-18:1) [Golgi membrane]
   Genes: YDR367W and YKL004W
   Evidence: PMID 18296751, 9092515

1149. IPC synthase (PI (1-16:1, 2-18:1) ceramide-2 (C24)) (r_3465), EC 2.-.-.-
   ceramide-2 (C24) [Golgi] + 1-phosphatidyl-1D-myo-inositol (1-16:1, 2-18:1) [Golgi membrane] → inositol-P-ceramide B (C24) [Golgi] + diglyceride (1-16:1, 2-18:1) [Golgi membrane]
   Genes: YDR367W and YKL004W
   Evidence: PMID 18296751, 9092515

1150. IPC synthase (PI (1-16:1, 2-18:1) ceramide-2 (C26)) (r_3473), EC 2.-.-.-
   ceramide-2 (C26) [Golgi] + 1-phosphatidyl-1D-myo-inositol (1-16:1, 2-18:1) [Golgi membrane] → inositol-P-ceramide B (C26) [Golgi] + diglyceride (1-16:1, 2-18:1) [Golgi membrane]
   Genes: YDR367W and YKL004W
   Evidence: PMID 18296751, 9092515

1151. IPC synthase (PI (1-16:1, 2-18:1) ceramide-4 (C24)) (r_3497), EC 2.-.-.-
   ceramide-4 (C24) [Golgi] + 1-phosphatidyl-1D-myo-inositol (1-16:1, 2-18:1) [Golgi membrane] → inositol-P-ceramide D (C24) [Golgi] + diglyceride (1-16:1, 2-18:1) [Golgi membrane]
   Genes: YDR367W and YKL004W
   Evidence: PMID 18296751, 9092515

1152. IPC synthase (PI (1-16:1, 2-18:1) ceramide-4 (C26)) (r_3505), EC 2.-.-.-
   ceramide-4 (C26) [Golgi] + 1-phosphatidyl-1D-myo-inositol (1-16:1, 2-18:1) [Golgi membrane] → inositol-P-ceramide D (C26) [Golgi] + diglyceride (1-16:1, 2-18:1) [Golgi membrane]
   Genes: YDR367W and YKL004W
   Evidence: PMID 18296751, 9092515

1153. 1-phosphatidyl-1D-myo-inositol (1-16:1, 2-18:1) transport, ER membrane-vacuolar membrane (r_3842)
   1-phosphatidyl-1D-myo-inositol (1-16:1, 2-18:1) [endoplasmic reticulum membrane] ⇌ 1-phosphatidyl-1D-myo-inositol (1-16:1, 2-18:1) [vacuolar membrane]

1154. 1-phosphatidyl-1D-myo-inositol (1-16:1, 2-18:1) transport, ER membrane-cell envelope (r_3874)
   1-phosphatidyl-1D-myo-inositol (1-16:1, 2-18:1) [endoplasmic reticulum membrane] ⇌ 1-phosphatidyl-1D-myo-inositol (1-16:1, 2-18:1) [cell envelope]

1155. 1-phosphatidyl-1D-myo-inositol (1-16:1, 2-18:1) transport, ER membrane-nucleus (r_3934)
   1-phosphatidyl-1D-myo-inositol (1-16:1, 2-18:1) [endoplasmic reticulum membrane] ⇌ 1-phosphatidyl-1D-myo-inositol (1-16:1, 2-18:1) [nucleus]

1156. 1-phosphatidyl-1D-myo-inositol (1-18:1, 2-18:1) transport, cytoplasm-ER membrane (r_3569)
   1-phosphatidyl-1D-myo-inositol (1-18:1, 2-18:1) [cytoplasm] ⇌ 1-phosphatidyl-1D-myo-inositol (1-18:1, 2-18:1) [endoplasmic reticulum membrane]

1157. 1-phosphatidyl-1D-myo-inositol (1-18:1, 2-18:1) transport, ER membrane-Golgi membrane (r_3812)
   1-phosphatidyl-1D-myo-inositol (1-18:1, 2-18:1) [endoplasmic reticulum membrane] ⇌ 1-phosphatidyl-1D-myo-inositol (1-18:1, 2-18:1) [Golgi membrane]

1158. inositolphosphotransferase (PI (1-18:1, 2-18:1) MIPC-A (C24)) (r_3355), EC 2.-.-.-
   mannosylinositol phosphorylceramide A (C24) [Golgi] + 1-phosphatidyl-1D-myo-inositol (1-18:1, 2-18:1) [Golgi membrane] → inositol phosphomannosylinositol phosphoceramide A (C24) [Golgi] + diglyceride (1-18:1, 2-18:1) [Golgi membrane]
   Genes: YDR072C
   Evidence: PMID 18296751, 9368028

1159. inositolphosphotransferase (PI (1-18:1, 2-18:1) MIPC-A (C26)) (r_3363), EC 2.-.-.-
   mannosylinositol phosphorylceramide A (C26) [Golgi] + 1-phosphatidyl-1D-myo-inositol (1-18:1, 2-18:1) [Golgi membrane] → inositol phosphomannosylinositol phosphoceramide A (C26) [Golgi] + diglyceride (1-18:1, 2-18:1) [Golgi membrane]
   Genes: YDR072C
   Evidence: PMID 18296751, 9368028

1160. inositolphosphotransferase (PI (1-18:1, 2-18:1) MIPC-B' (C24)) (r_3371), EC 2.-.-.-
   mannosylinositol phosphorylceramide B' (C24) [Golgi] + 1-phosphatidyl-1D-myo-inositol (1-18:1, 2-18:1) [Golgi membrane] → inositol phosphomannosylinositol phosphoceramide B' (C24) [Golgi] + diglyceride (1-18:1, 2-18:1) [Golgi membrane]
   Genes: YDR072C
   Evidence: PMID 18296751, 9368028

1161. inositolphosphotransferase (PI (1-18:1, 2-18:1) MIPC-B' (C26)) (r_3379), EC 2.-.-.-
   mannosylinositol phosphorylceramide B' (C26) [Golgi] + 1-phosphatidyl-1D-myo-inositol (1-18:1, 2-18:1) [Golgi membrane] → inositol phosphomannosylinositol phosphoceramide B' (C26) [Golgi] + diglyceride (1-18:1, 2-18:1) [Golgi membrane]
   Genes: YDR072C
   Evidence: PMID 18296751, 9368028

1162. inositolphosphotransferase (PI (1-18:1, 2-18:1) MIPC-B (C24)) (r_3387), EC 2.-.-.-
   mannosylinositol phosphorylceramide B (C24) [Golgi] + 1-phosphatidyl-1D-myo-inositol (1-18:1, 2-18:1) [Golgi membrane] → inositol phosphomannosylinositol phosphoceramide B (C24) [Golgi] + diglyceride (1-18:1, 2-18:1) [Golgi membrane]
   Genes: YDR072C
   Evidence: PMID 18296751, 9368028

1163. inositolphosphotransferase (PI (1-18:1, 2-18:1) MIPC-B (C26)) (r_3395), EC 2.-.-.-
   mannosylinositol phosphorylceramide B (C26) [Golgi] + 1-phosphatidyl-1D-myo-inositol (1-18:1, 2-18:1) [Golgi membrane] → inositol phosphomannosylinositol phosphoceramide B (C26) [Golgi] + diglyceride (1-18:1, 2-18:1) [Golgi membrane]
   Genes: YDR072C
   Evidence: PMID 18296751, 9368028

1164. inositolphosphotransferase (PI (1-18:1, 2-18:1) MIPC-C (C24)) (r_3403), EC 2.-.-.-
   mannosylinositol phosphorylceramide C (C24) [Golgi] + 1-phosphatidyl-1D-myo-inositol (1-18:1, 2-18:1) [Golgi membrane] → inositol phosphomannosylinositol phosphoceramide C (C24) [Golgi] + diglyceride (1-18:1, 2-18:1) [Golgi membrane]
   Genes: YDR072C
   Evidence: PMID 18296751, 9368028

1165. inositolphosphotransferase (PI (1-18:1, 2-18:1) MIPC-C (C26)) (r_3411), EC 2.-.-.-
   mannosylinositol phosphorylceramide C (C26) [Golgi] + 1-phosphatidyl-1D-myo-inositol (1-18:1, 2-18:1) [Golgi membrane] → inositol phosphomannosylinositol phosphoceramide C (C26) [Golgi] + diglyceride (1-18:1, 2-18:1) [Golgi membrane]
   Genes: YDR072C
   Evidence: PMID 18296751, 9368028

1166. inositolphosphotransferase (PI (1-18:1, 2-18:1) MIPC-D (C24)) (r_3419), EC 2.-.-.-
   mannosylinositol phosphorylceramide D (C24) [Golgi] + 1-phosphatidyl-1D-myo-inositol (1-18:1, 2-18:1) [Golgi membrane] → inositol phosphomannosylinositol phosphoceramide D (C24) [Golgi] + diglyceride (1-18:1, 2-18:1) [Golgi membrane]
   Genes: YDR072C
   Evidence: PMID 18296751, 9368028

1167. inositolphosphotransferase (PI (1-18:1, 2-18:1) MIPC-D (C26)) (r_3427), EC 2.-.-.-
   mannosylinositol phosphorylceramide D (C26) [Golgi] + 1-phosphatidyl-1D-myo-inositol (1-18:1, 2-18:1) [Golgi membrane] → inositol phosphomannosylinositol phosphoceramide D (C26) [Golgi] + diglyceride (1-18:1, 2-18:1) [Golgi membrane]
   Genes: YDR072C
   Evidence: PMID 18296751, 9368028

1168. IPC synthase (PI (1-18:1, 2-18:1) ceramide-1 (C24)) (r_3435), EC 2.-.-.-
   ceramide-1 (C24) [Golgi] + 1-phosphatidyl-1D-myo-inositol (1-18:1, 2-18:1) [Golgi membrane] → inositol-P-ceramide A (C24) [Golgi] + diglyceride (1-18:1, 2-18:1) [Golgi membrane]
   Genes: YDR367W and YKL004W
   Evidence: PMID 18296751, 9092515

1169. IPC synthase (PI (1-18:1, 2-18:1) ceramide-1 (C26)) (r_3443), EC 2.-.-.-
   ceramide-1 (C26) [Golgi] + 1-phosphatidyl-1D-myo-inositol (1-18:1, 2-18:1) [Golgi membrane] → inositol-P-ceramide A (C26) [Golgi] + diglyceride (1-18:1, 2-18:1) [Golgi membrane]
   Genes: YDR367W and YKL004W
   Evidence: PMID 18296751, 9092515

1170. IPC synthase (PI (1-18:1, 2-18:1) ceramide-2 (C24)) (r_3467), EC 2.-.-.-
   ceramide-2 (C24) [Golgi] + 1-phosphatidyl-1D-myo-inositol (1-18:1, 2-18:1) [Golgi membrane] → inositol-P-ceramide B (C24) [Golgi] + diglyceride (1-18:1, 2-18:1) [Golgi membrane]
   Genes: YDR367W and YKL004W
   Evidence: PMID 18296751, 9092515

1171. IPC synthase (PI (1-18:1, 2-18:1) ceramide-2 (C26)) (r_3475), EC 2.-.-.-
   ceramide-2 (C26) [Golgi] + 1-phosphatidyl-1D-myo-inositol (1-18:1, 2-18:1) [Golgi membrane] → inositol-P-ceramide B (C26) [Golgi] + diglyceride (1-18:1, 2-18:1) [Golgi membrane]
   Genes: YDR367W and YKL004W
   Evidence: PMID 18296751, 9092515

1172. IPC synthase (PI (1-18:1, 2-18:1) ceramide-4 (C24)) (r_3499), EC 2.-.-.-
   ceramide-4 (C24) [Golgi] + 1-phosphatidyl-1D-myo-inositol (1-18:1, 2-18:1) [Golgi membrane] → inositol-P-ceramide D (C24) [Golgi] + diglyceride (1-18:1, 2-18:1) [Golgi membrane]
   Genes: YDR367W and YKL004W
   Evidence: PMID 18296751, 9092515

1173. IPC synthase (PI (1-18:1, 2-18:1) ceramide-4 (C26)) (r_3507), EC 2.-.-.-
   ceramide-4 (C26) [Golgi] + 1-phosphatidyl-1D-myo-inositol (1-18:1, 2-18:1) [Golgi membrane] → inositol-P-ceramide D (C26) [Golgi] + diglyceride (1-18:1, 2-18:1) [Golgi membrane]
   Genes: YDR367W and YKL004W
   Evidence: PMID 18296751, 9092515

1174. 1-phosphatidyl-1D-myo-inositol (1-18:1, 2-18:1) transport, ER membrane-vacuolar membrane (r_3844)
   1-phosphatidyl-1D-myo-inositol (1-18:1, 2-18:1) [endoplasmic reticulum membrane] ⇌ 1-phosphatidyl-1D-myo-inositol (1-18:1, 2-18:1) [vacuolar membrane]

1175. 1-phosphatidyl-1D-myo-inositol (1-18:1, 2-18:1) transport, ER membrane-cell envelope (r_3876)
   1-phosphatidyl-1D-myo-inositol (1-18:1, 2-18:1) [endoplasmic reticulum membrane] ⇌ 1-phosphatidyl-1D-myo-inositol (1-18:1, 2-18:1) [cell envelope]

1176. 1-phosphatidyl-1D-myo-inositol (1-18:1, 2-18:1) transport, ER membrane-nucleus (r_3936)
   1-phosphatidyl-1D-myo-inositol (1-18:1, 2-18:1) [endoplasmic reticulum membrane] ⇌ 1-phosphatidyl-1D-myo-inositol (1-18:1, 2-18:1) [nucleus]

1177. lauroyl-CoA transport, cytoplasm-lipid particle (r_3575)
   lauroyl-CoA [cytoplasm] ⇌ lauroyl-CoA [lipid particle]

1178. myristoyl-CoA transport, cytoplasm-lipid particle (r_3576)
   myristoyl-CoA [cytoplasm] ⇌ myristoyl-CoA [lipid particle]

1179. palmitoleoyl-CoA transport, cytoplasm-lipid particle (r_3578)
   palmitoleoyl-CoA(4-) [cytoplasm] ⇌ palmitoleoyl-CoA(4-) [lipid particle]

1180. stearoyl-CoA transport, cytoplasm-lipid particle (r_3579)
   stearoyl-CoA [cytoplasm] ⇌ stearoyl-CoA [lipid particle]

1181. oleoyl-CoA transport, cytoplasm-lipid particle (r_3580)
   oleoyl-CoA [cytoplasm] ⇌ oleoyl-CoA [lipid particle]

1182. glycerol 3-phosphate transport, cytoplasm-lipid particle (r_3581)
   glycerol 3-phosphate [cytoplasm] ⇌ glycerol 3-phosphate [lipid particle]

1183. NADPH transport, cytoplasm-lipid particle (r_3583)
   NADPH [cytoplasm] ⇌ NADPH [lipid particle]

1184. ATP transport, cytoplasm-lipid particle (r_3585)
   ATP [cytoplasm] ⇌ ATP [lipid particle]

1185. AMP transport, cytoplasm-lipid particle (r_3586)
   AMP [cytoplasm] ⇌ AMP [lipid particle]

1186. diphosphate transport, cytoplasm-lipid particle (r_3587)
   diphosphate [cytoplasm] ⇌ diphosphate [lipid particle]

1187. H2O transport, cytoplasm-lipid particle (r_3596)
   H2O [cytoplasm] ⇌ H2O [lipid particle]

1188. ATP transport, cytoplasm-cell envelope (r_3601)
   ATP [cytoplasm] ⇌ ATP [cell envelope]

1189. ADP transport, cytoplasm-cell envelope (r_3602)
   ADP [cytoplasm] ⇌ ADP [cell envelope]

1190. H+ transport, cytoplasm-cell envelope (r_3603)
   H+ [cytoplasm] ⇌ H+ [cell envelope]

1191. H2O transport, cytoplasm-cell envelope (r_3604)
   H2O [cytoplasm] ⇌ H2O [cell envelope]
   Genes: YPR192W